One subsystem of AGORA2 Gemmiger formicilis ERR1203953, a genome-scale metabolic model of Gemmiger formicilis ERR1203953, version 2.01: 6 reactions and 10 genes.
Reactions are grouped by the subsystem they have in other AGORA2 strains.

- 2-Oxoglutarate + D-alanine ⇌ D-Glutamate + Pyruvate in the cytoplasm. D-alanine transaminase (EC 2.6.1.21), encoded by ERR1203953.contigs.RAST.CDS.514. MetaNetX MNXR629.
- D-Glutamate ⇌ L-glutamate in the cytoplasm. glutamate racemase (EC 5.1.1.3), encoded by ERR1203953.contigs.RAST.CDS.1139. MetaNetX MNXR31606.
- ATP + L-glutamate + Ammonium → ADP + L-glutamine + H+ + phosphate in the cytoplasm. Glutamine Synthetase (EC 6.3.1.2), encoded by ERR1203953.contigs.RAST.CDS.110 or ERR1203953.contigs.RAST.CDS.109. Rhea 16172; KEGG R00253; MetaNetX MNXR100024.
- L-glutamine + H2O → L-glutamate + Ammonium in the cytoplasm. glutaminase (EC 1.4.1.13, 1.4.7.1, 3.5.1.2, 3.5.1.38, 4.3.3.6, 6.3.4.2, 6.3.5.2, 6.3.5.4, 6.3.5.5), encoded by ERR1203953.contigs.RAST.CDS.1318. Rhea 15892; KEGG R00256; MetaNetX MNXR100030.
- L-glutamate + H2O + NADP+ ⇌ 2-Oxoglutarate + H+ + NADPH + Ammonium in the cytoplasm. glutamate dehydrogenase (NADP) (EC 1.4.1.4), encoded by ERR1203953.contigs.RAST.CDS.2339. MetaNetX MNXR82980.
- 2 L-glutamate + NADP+ ⇌ 2-Oxoglutarate + L-glutamine + H+ + NADPH in the cytoplasm. L-Glutamate:NADP+ oxidoreductase (transaminating) (EC 1.4.1.13), encoded by (ERR1203953.contigs.RAST.CDS.749 or ERR1203953.contigs.RAST.CDS.2282 or ERR1203953.contigs.RAST.CDS.2473) and ERR1203953.contigs.RAST.CDS.750. MetaNetX MNXR31609.

Genes: ERR1203953.contigs.RAST.CDS.514, ERR1203953.contigs.RAST.CDS.110, ERR1203953.contigs.RAST.CDS.109, ERR1203953.contigs.RAST.CDS.2339, ERR1203953.contigs.RAST.CDS.1318, ERR1203953.contigs.RAST.CDS.749, ERR1203953.contigs.RAST.CDS.2282, ERR1203953.contigs.RAST.CDS.2473, ERR1203953.contigs.RAST.CDS.750, ERR1203953.contigs.RAST.CDS.1139

Subsystem: Glutamate metabolism